# Protein homeostasis > proteolysis > aspartic-type peptidase activities

Organism: Digitaria exilis
Source: MapMan bin assignment (PLAZA 5.0)

Protein homeostasis > proteolysis > aspartic-type peptidase activities > A1-class protease (Pepsin) (229):
Dexi1A01G0003110 Dexi1A01G0013250 Dexi1A01G0013940 Dexi1A01G0025640 Dexi1A01G0025650 Dexi1A01G0025920 Dexi1A01G0025930 Dexi1A01G0026370 Dexi1B01G0003220 Dexi1B01G0013160 Dexi1B01G0024510 Dexi1B01G0024520 Dexi1B01G0024830 Dexi1B01G0025190 Dexi1B01G0026490 Dexi2A01G0009480 Dexi2A01G0017890 Dexi2A01G0019290 Dexi2A01G0019300 Dexi2A01G0021110 Dexi2A01G0021130 Dexi2A01G0021150 Dexi2A01G0024650 Dexi2A01G0028710 Dexi2A01G0028720
Dexi2A01G0028730 Dexi2A01G0028740 Dexi2A01G0028750 Dexi2A01G0028770 Dexi2A01G0028780 Dexi2A01G0028790 Dexi2A01G0028800 Dexi2A01G0028810 Dexi2A01G0028820 Dexi2A01G0028840 Dexi2A01G0031930 Dexi2A01G0031940 Dexi2A01G0035710 Dexi2B01G0008730 Dexi2B01G0016840 Dexi2B01G0018080 Dexi2B01G0018090 Dexi2B01G0019750 Dexi2B01G0019770 Dexi2B01G0019790 Dexi2B01G0023400 Dexi2B01G0027520 Dexi2B01G0027530 Dexi2B01G0027540 Dexi2B01G0027550
Dexi2B01G0027560 Dexi2B01G0027570 Dexi2B01G0027600 Dexi2B01G0027610 Dexi2B01G0027620 Dexi2B01G0027630 Dexi2B01G0027650 Dexi2B01G0030790 Dexi2B01G0034430 Dexi3A01G0003260 Dexi3A01G0004550 Dexi3A01G0009770 Dexi3A01G0010520 Dexi3A01G0012720 Dexi3A01G0014350 Dexi3A01G0016230 Dexi3A01G0016740 Dexi3A01G0016750 Dexi3A01G0019240 Dexi3A01G0024440 Dexi3A01G0025840 Dexi3A01G0032890 Dexi3A01G0032940 Dexi3A01G0032960 Dexi3B01G0003290
Dexi3B01G0004600 Dexi3B01G0009900 Dexi3B01G0010700 Dexi3B01G0014560 Dexi3B01G0016570 Dexi3B01G0017170 Dexi3B01G0017180 Dexi3B01G0026500 Dexi3B01G0031990 Dexi3B01G0033800 Dexi3B01G0033810 Dexi3B01G0034370 Dexi3B01G0034380 Dexi3B01G0035360 Dexi3B01G0035370 Dexi4A01G0001200 Dexi4A01G0001210 Dexi4A01G0001260 Dexi4A01G0001270 Dexi4A01G0001340 Dexi4A01G0001350 Dexi4A01G0007580 Dexi4A01G0007600 Dexi4A01G0008470 Dexi4A01G0008480
Dexi4A01G0011000 Dexi4A01G0012190 Dexi4A01G0012200 Dexi4A01G0012210 Dexi4A01G0012220 Dexi4A01G0012260 Dexi4A01G0012270 Dexi4A01G0012280 Dexi4A01G0012290 Dexi4A01G0012340 Dexi4A01G0012450 Dexi4A01G0012460 Dexi4A01G0012470 Dexi4A01G0012480 Dexi4A01G0012490 Dexi4A01G0012500 Dexi4A01G0016310 Dexi4A01G0017290 Dexi4A01G0023610 Dexi4B01G0001380 Dexi4B01G0001390 Dexi4B01G0001450 Dexi4B01G0001460 Dexi4B01G0001500 Dexi4B01G0001510
Dexi4B01G0007900 Dexi4B01G0007920 Dexi4B01G0007930 Dexi4B01G0008820 Dexi4B01G0011280 Dexi4B01G0012280 Dexi4B01G0012290 Dexi4B01G0012330 Dexi4B01G0012340 Dexi4B01G0012360 Dexi4B01G0012410 Dexi4B01G0012420 Dexi4B01G0012550 Dexi4B01G0012560 Dexi4B01G0012570 Dexi4B01G0012580 Dexi4B01G0012590 Dexi4B01G0012600 Dexi4B01G0016100 Dexi4B01G0016970 Dexi4B01G0023040 Dexi5A01G0004440 Dexi5A01G0007240 Dexi5A01G0013740 Dexi5A01G0022430
Dexi5A01G0023320 Dexi5A01G0028810 Dexi5A01G0029960 Dexi5A01G0038090 Dexi5A01G0038140 Dexi5B01G0004530 Dexi5B01G0007670 Dexi5B01G0023590 Dexi5B01G0023620 Dexi5B01G0029060 Dexi5B01G0037970 Dexi5B01G0037980 Dexi5B01G0038000 Dexi5B01G0038010 Dexi5B01G0038020 Dexi5B01G0038030 Dexi6A01G0009240 Dexi6A01G0009250 Dexi6A01G0016680 Dexi6A01G0016690 Dexi6B01G0007960 Dexi6B01G0007970 Dexi6B01G0014370 Dexi6B01G0014380 Dexi6B01G0014400
Dexi6B01G0018350 Dexi7A01G0002930 Dexi7A01G0003940 Dexi7A01G0003950 Dexi7A01G0003960 Dexi7A01G0007790 Dexi7A01G0007940 Dexi7A01G0007960 Dexi7A01G0023660 Dexi7B01G0003790 Dexi7B01G0004850 Dexi7B01G0004860 Dexi7B01G0004870 Dexi7B01G0004880 Dexi7B01G0004890 Dexi7B01G0008730 Dexi7B01G0008830 Dexi7B01G0008840 Dexi7B01G0014670 Dexi7B01G0024290 Dexi8A01G0005620 Dexi8A01G0005660 Dexi8A01G0005680 Dexi8A01G0008380 Dexi8A01G0008390
Dexi8A01G0008400 Dexi8A01G0008420 Dexi8A01G0008430 Dexi8A01G0008480 Dexi8A01G0008490 Dexi8A01G0008500 Dexi8A01G0011590 Dexi8A01G0011600 Dexi8A01G0012710 Dexi8A01G0012720 Dexi8B01G0004860 Dexi8B01G0004870 Dexi8B01G0004880 Dexi8B01G0007330 Dexi8B01G0007340 Dexi8B01G0007420 Dexi8B01G0007460 Dexi8B01G0007470 Dexi8B01G0010470 Dexi8B01G0010480 Dexi8B01G0011440 Dexi8B01G0011450 Dexi9A01G0044080 Dexi9B01G0013760 Dexi9B01G0036270
Dexi9B01G0036280 Dexi9B01G0039070 DexiUA01G0005010 DexiUA01G0027730

Identifier: 19.4.3
Parent bin: Protein homeostasis > proteolysis
Child terms with annotated genes: Protein homeostasis > proteolysis > aspartic-type peptidase activities > A1-class protease (Pepsin) (229)
